Regulon: Vang0173s00120 targets
Species: Vigna angularis
Database: PlantRegMap
Method: promoter scan with the factor's binding motif, no further support

Genes with the motif in their promoter (108):
Vang09g02890, Vang06g23420, Vang09g00870, Vang0045ss01540, Vang0063ss00050, Vang0057ss02250, Vang0463s00010, Vang06g21820, Vang09g08550, Vang06g22490, Vang06g17230, Vang01g00570, Vang0062ss00110, Vang0071ss00240, Vang09g00890, Vang04g00150, Vang11g02070, Vang11g17990, Vang0645s00070, Vang0032ss00200, Vang0145s00170, Vang0143s00220, Vang0179s00130, Vang0444s00080, Vang09g06910,
Vang03g03500, Vang0058ss00550, Vang11g05910, Vang08g06840, Vang08g06960, Vang11g05820, Vang06g04170, Vang0058ss00640, Vang06g19470, Vang0038s00550, Vang0082s00120, Vang02g02550, Vang0084s00170, Vang05g04250, Vang0702s00010, Vang0041ss00700, Vang07g05310, Vang09g09030, Vang04g07920, Vang01g16230, Vang02g11060, Vang0022ss03480, Vang0184s00520, Vang02g10980, Vang08g06170,
Vang05g04570, Vang09g06120, Vang0497s00010, Vang11g02160, Vang0114s00380, Vang04g04970, Vang09g05430, Vang03g07150, Vang03g00610, Vang04g01240, Vang04g09050, Vang0005s01560, Vang05g03100, Vang0039ss01620, Vang0216s00060, Vang0145s00470, Vang06g25580, Vang0057ss01310, Vang0361s00030, Vang01g16650, Vang0176s00340, Vang01g06470, Vang0214s00130, Vang01g18780, Vang10g00180,
Vang0022ss04660, Vang0010ss01500, Vang0535s00100, Vang02g12860, Vang05g02070, Vang07g07560, Vang05g06420, Vang06g14980, Vang01g04910, Vang0016ss00030, Vang09g01140, Vang02g12740, Vang0182s00220, Vang08g00360, Vang06g10730, Vang01g04840, Vang06g20020, Vang0496s00060, Vang05g10440, Vang0057ss02200, Vang06g04090, Vang09g03290, Vang0308s00130, Vang0313s00140, Vang06g23220,
Vang11g06230, Vang06g08230, Vang0340s00030, Vang05g02870, Vang0260s00110, Vang06g06780, Vang06g08810, Vang0109s00480
